Glycerophospholipid metabolism in Lentibacillus cibarius

Class: Membrane lipid metabolism. Proteins placed by automatic annotation (unreviewed entries).

Member: glycerol-3-phosphate dehydrogenase [NAD(P)(+)] (EC 1.1.1.94); glycerol-3-phosphate dehydrogenase (NAD(+)) (EC 1.1.1.8). Genes: gpsA (FH966_13235, A0A549YL34)
  sn-glycerol 3-phosphate + NAD(+) = dihydroxyacetone phosphate + NADH + H(+) [RHEA:11092]
  sn-glycerol 3-phosphate + NADP(+) = dihydroxyacetone phosphate + NADPH + H(+) [RHEA:11096]
Member: heptaprenylglyceryl phosphate synthase (EC 2.5.1.n9). Genes: pcrB (FH966_07625, A0A549YI71)
  sn-glycerol 1-phosphate + all-trans-heptaprenyl diphosphate = 3-heptaprenyl-sn-glycero-1-phosphate + diphosphate [RHEA:33495]
